A KEGG organism pathway
Organism: Pseudohalocynthiibacter aestuariivivens (Prokaryotes > Bacteria > Alphaproteobacteria > Pseudohalocynthiibacter)
Derived from the reference map by orthology, which does not show that the pathway is active here.

[Reactions]
L-Glutamate => L-Glutamyl 5-phosphate. ATP + L-Glutamate <=> ADP + L-Glutamyl 5-phosphate (R00239, EC 2.7.2.11). Catalysed by glutamate 5-kinase: G5B38_01045.
L-Glutamyl 5-phosphate => L-Glutamate 5-semialdehyde. L-Glutamate 5-semialdehyde + Orthophosphate + NADP+ <=> L-Glutamyl 5-phosphate + NADPH + H+ (R03313, EC 1.2.1.41). Catalysed by glutamate-5-semialdehyde dehydrogenase: G5B38_01050.

This pathway is Carbapenem biosynthesis - Pseudohalocynthiibacter aestuariivivens.
KEGG pathway paed00332
Class: Metabolism > Biosynthesis of other secondary metabolites
